RNA biosynthesis > transcriptional regulation > bZIP  transcription factor superfamily > TGA transcription factor activity
Cucumis sativus L., MapMan bin assignment (PLAZA 5.0)

Identifier: 15.5.4.4
Parent bin: RNA biosynthesis > transcriptional regulation > bZIP  transcription factor superfamily
Child terms with annotated genes: RNA biosynthesis > transcriptional regulation > bZIP  transcription factor superfamily > TGA transcription factor activity > transcription factor (TGA) (10); RNA biosynthesis > transcriptional regulation > bZIP  transcription factor superfamily > TGA transcription factor activity > transcriptional co-activator (BOP) (2)

RNA biosynthesis > transcriptional regulation > bZIP  transcription factor superfamily > TGA transcription factor activity > transcription factor (TGA) (10):
CsaV3_5G036870, CsaV3_UNG183410, CsaV3_3G039040, CsaV3_3G040130, CsaV3_4G004890, CsaV3_6G035810, CsaV3_2G033550, CsaV3_6G003360, CsaV3_6G014980, CsaV3_1G014770

RNA biosynthesis > transcriptional regulation > bZIP  transcription factor superfamily > TGA transcription factor activity > transcriptional co-activator (BOP) (2):
- CsaV3_4G016020
- CsaV3_3G040450
